One subsystem of EMBL GEMs Micromonospora narathiwatensis DSM 45248, a genome-scale metabolic model of Micromonospora narathiwatensis DSM 45248: 83 reactions and 2 genes.
The model file names no subsystems; reactions are grouped by the subsystem or pathway that their identifiers have in BiGG, VMH, KEGG or MetaCyc, so a group may be only a fragment of its pathway.

- 2',3'-Cyclic AMP [extracellular space] ⇌ 2',3'-Cyclic AMP [periplasm]. 23cAMP transport via diffusion (extracellular to periplasm), no gene assigned.
- 2',3'-Cyclic CMP [extracellular space] ⇌ 2',3'-Cyclic CMP [periplasm]. 23cCMP transport via diffusion (extracellular to periplasm), no gene assigned.
- 2',3'-Cyclic GMP [extracellular space] ⇌ 2',3'-Cyclic GMP [periplasm]. 23cGMP transport via diffusion (extracellular to periplasm), no gene assigned.
- 2',3'-Cyclic UMP [extracellular space] ⇌ 2',3'-Cyclic UMP [periplasm]. 23cUMP transport via diffusion (extracellular to periplasm), no gene assigned.
- Acetate [extracellular space] ⇌ Acetate [periplasm]. Acetate transport via diffusion (extracellular to periplasm), encoded by WP_091190844.1.
- Agmatine [extracellular space] ⇌ Agmatine [periplasm]. Agmatine transport via diffusion (extracellular to periplasm), no gene assigned.
- AMP [extracellular space] ⇌ AMP [periplasm]. AMP transport via diffusion (extracellular to periplasm), no gene assigned.
- L-Asparagine [extracellular space] ⇌ L-Asparagine [periplasm]. L-asparagine transport via diffusion (extracellular to periplasm), no gene assigned.
- Arsenite [extracellular space] ⇌ Arsenite [periplasm]. Arsenite transport via diffusion (extracellular to periplasm), no gene assigned.
- Butanesulfonate [extracellular space] ⇌ Butanesulfonate [periplasm]. Butanesulfonate transport via diffusion (extracellular to periplasm), encoded by WP_091190844.1.
- Butyrate (n-C4:0) [extracellular space] ⇌ Butyrate (n-C4:0) [periplasm]. Butyrate transport via diffusion (extracellular to periplasm), encoded by WP_091190844.1.
- Calcium [extracellular space] ⇌ Calcium [periplasm]. Calcium (Ca+2) transport via diffusion (extracellular to periplasm) (EC 3.6.3.8), encoded by WP_091190844.1.
- Cadmium [extracellular space] ⇌ Cadmium [periplasm]. Cadmium (Cd+2) transport via diffusion (extracellular to periplasm), encoded by WP_091190844.1.
- Cellobiose [extracellular space] ⇌ Cellobiose [periplasm]. Cellobiose transport transport via diffusion extracellular to periplasm, encoded by WP_091198704.1.
- Cellobiose [periplasm] → Cellobiose [cytosol]. Cellobiose transport via permease, no gene assigned.
- Chloride [extracellular space] ⇌ Chloride [periplasm]. Chloride (Cl-1) transport via diffusion (extracellular to periplasm), encoded by WP_091190844.1.
- CMP [extracellular space] ⇌ CMP [periplasm]. CMP transport via diffusion (extracellular to periplasm), no gene assigned.
- CO2 [extracellular space] ⇌ CO2 [periplasm]. CO2 transport via diffusion (extracellular to periplasm), encoded by WP_091190844.1.
- Co2+ [extracellular space] ⇌ Co2+ [periplasm]. Cobalt (Co+2) transport via diffusion (extracellular to periplasm), encoded by WP_091190844.1.
- Cu2+ [extracellular space] ⇌ Cu2+ [periplasm]. Copper (Cu+2) transport via diffusion (extracellular to periplasm), encoded by WP_091190844.1.
- L-Cysteine [extracellular space] ⇌ L-Cysteine [periplasm]. L-cysteine transport via diffusion (extracellular to periplasm), no gene assigned.
- Cytidine [extracellular space] ⇌ Cytidine [periplasm]. Cytidine transport via diffusion (extracellular to periplasm), no gene assigned.
- DAMP [extracellular space] ⇌ DAMP [periplasm]. DAMP transport via diffusion (extracellular to periplasm), no gene assigned.
- D Arabinose [extracellular space] ⇌ D Arabinose [periplasm]. D-arabinose transport via diffusion (extracellular to periplasm), encoded by WP_091198704.1.
- Decanoate (n-C10:0) [extracellular space] ⇌ Decanoate (n-C10:0) [periplasm]. Decanoate transport via diffusion (extracellular to periplasm), no gene assigned.
- DCMP [extracellular space] ⇌ DCMP [periplasm]. DCMP transport via diffusion (extracellular to periplasm), no gene assigned.
- DGMP [extracellular space] ⇌ DGMP [periplasm]. DGMP transport via diffusion (extracellular to periplasm), no gene assigned.
- Deoxyguanosine [extracellular space] ⇌ Deoxyguanosine [periplasm]. Deoxyguanosine transport via diffusion (extracellular to periplasm), no gene assigned.
- DTMP [extracellular space] ⇌ DTMP [periplasm]. DTMP transport via diffusion (extracellular to periplasm), no gene assigned.
- Ethanesulfonate [extracellular space] ⇌ Ethanesulfonate [periplasm]. Ethanesulfonate transport via diffusion (extracellular to periplasm), encoded by WP_091190844.1.
- Ethanol [extracellular space] ⇌ Ethanol [periplasm]. Ethanol transport via diffusion (extracellular to periplasm), encoded by WP_091190844.1.
- Fe2+ [extracellular space] ⇌ Fe2+ [periplasm]. Iron (II) transport via diffusion (extracellular to periplasm), encoded by WP_091190844.1.
- Fe3+ [extracellular space] ⇌ Fe3+ [periplasm]. Iron (III) transport via diffusion (extracellular to periplasm), encoded by WP_091190844.1.
- Formate [extracellular space] ⇌ Formate [periplasm]. Formate transport via diffusion (extracellular to periplasm), encoded by WP_091190844.1.
- D-Galacturonate [extracellular space] ⇌ D-Galacturonate [periplasm]. D-galacturonate transport via diffusion (extracellular to periplasm), encoded by WP_091190844.1.
- D-Glucuronate [extracellular space] ⇌ D-Glucuronate [periplasm]. D-glucuronat transport via diffusion (extracellular to periplasm), encoded by WP_091190844.1.
- L-Glutamine [extracellular space] ⇌ L-Glutamine [periplasm]. L-glutamine transport via diffusion (extracellular to periplasm), no gene assigned.
- Glycerol [extracellular space] ⇌ Glycerol [periplasm]. Glycerol transport via diffusion (extracellular to periplasm), encoded by WP_091190844.1.
- GMP [extracellular space] ⇌ GMP [periplasm]. GMP transport via diffusion (extracellular to periplasm), no gene assigned.
- H2O [extracellular space] ⇌ H2O [periplasm]. H2O transport via diffusion (extracellular to periplasm), encoded by WP_091190844.1 (can also be spontaneous).
- Hydrogen sulfide [extracellular space] ⇌ Hydrogen sulfide [periplasm]. H2s transport via diffusion (extracellular to periplasm), no gene assigned.
- H2 [extracellular space] ⇌ H2 [periplasm]. Hydrogen transport via diffusion (extracellular to periplasm), encoded by WP_091190844.1.
- Hg2+ [extracellular space] ⇌ Hg2+ [periplasm]. Mercury (Hg+2) transport via diffusion (extracellular to periplasm), no gene assigned.
- H+ [extracellular space] ⇌ H+ [periplasm]. Proton transport via diffusion (extracellular to periplasm), encoded by WP_091190844.1.
- Hypoxanthine [extracellular space] ⇌ Hypoxanthine [periplasm]. Hypoxanthine transport via diffusion (extracellular to periplasm), encoded by WP_091190844.1.
- L-Isoleucine [extracellular space] ⇌ L-Isoleucine [periplasm]. L-isoleucine transport via diffusion (extracellular to periplasm), encoded by WP_091190844.1.
- IMP [extracellular space] ⇌ IMP [periplasm]. IMP transport via diffusion (extracellular to periplasm), no gene assigned.
- Isethionic acid [extracellular space] ⇌ Isethionic acid [periplasm]. Isethionate transport via diffusion (extracellular to periplasm), encoded by WP_091190844.1.
- Potassium [extracellular space] ⇌ Potassium [periplasm]. Potassium transport via diffusion (extracellular to periplasm), encoded by WP_091190844.1.
- L-Leucine [extracellular space] ⇌ L-Leucine [periplasm]. L-leucine transport via diffusion (extracellular to periplasm), encoded by WP_091190844.1.
- L-Lysine [extracellular space] ⇌ L-Lysine [periplasm]. L-lysine transport via diffusion (extracellular to periplasm), encoded by WP_091190844.1.
- Methanol [extracellular space] ⇌ Methanol [periplasm]. Methanol transport via diffusion (extracellular to periplasm), encoded by WP_091190844.1.
- Magnesium [extracellular space] ⇌ Magnesium [periplasm]. Magnesium (Mg+2) transport via diffusion (extracellular to periplasm), encoded by WP_091190844.1.
- Mn2+ [extracellular space] ⇌ Mn2+ [periplasm]. Manganese (Mn+2) transport via diffusion (extracellular to periplasm), encoded by WP_091190844.1.
- Methanesulfonate [extracellular space] ⇌ Methanesulfonate [periplasm]. Methanesulfonate transport via diffusion (extracellular to periplasm), encoded by WP_091190844.1.
- Sodium [extracellular space] ⇌ Sodium [periplasm]. Sodium transport via diffusion (extracellular to periplasm), encoded by WP_091190844.1.
- Ammonium [extracellular space] ⇌ Ammonium [periplasm]. Ammonia transport via diffusion (extracellular to periplasm), encoded by WP_091190844.1 (can also be spontaneous).
- Nickel [extracellular space] ⇌ Nickel [periplasm]. Nickel transport via diffusion (extracellular to periplasm), encoded by WP_091190844.1.
- Nitrite [extracellular space] ⇌ Nitrite [periplasm]. Nitrite transport via diffusion (extracellular to periplasm), encoded by WP_091190844.1.
- Nitrate [extracellular space] ⇌ Nitrate [periplasm]. Nitrate transport via diffusion (extracellular to periplasm), encoded by WP_091190844.1.
- Octanoate (n-C8:0) [extracellular space] ⇌ Octanoate (n-C8:0) [periplasm]. Octanoate transport via diffusion (extracellular to periplasm), no gene assigned.
- Phosphate [extracellular space] ⇌ Phosphate [periplasm]. Phosphate transport via diffusion (extracellular to periplasm), encoded by WP_091190844.1.
- Propionate (n-C3:0) [extracellular space] ⇌ Propionate (n-C3:0) [periplasm]. Propionate transport via diffusion, encoded by WP_091190844.1.
- Phosphonate [extracellular space] ⇌ Phosphonate [periplasm]. Phosphonate transport via diffusion (extracellular to periplasm), no gene assigned.
- L-Prolinylglycine [extracellular space] ⇌ L-Prolinylglycine [periplasm]. L-Prolinylglycine transport via diffusion (extracellular to periplasm), no gene assigned.
- Putrescine [extracellular space] ⇌ Putrescine [periplasm]. Putrescine transport via diffusion (extracellular to periplasm), no gene assigned.
- Pyruvate [extracellular space] ⇌ Pyruvate [periplasm]. Pyruvate transport via diffusion (extracellular to periplasm), encoded by WP_091190844.1.
- D-Ribose [extracellular space] ⇌ D-Ribose [periplasm]. Ribose transport via diffusion (extracellular to periplasm), no gene assigned.
- Salicin [extracellular space] ⇌ Salicin [periplasm]. Salicin transport transport via diffusion extracellular to periplasm, encoded by WP_091198704.1.
- Sulfite [extracellular space] ⇌ Sulfite [periplasm]. Sulfite transport via diffusion (extracellular to periplasm), encoded by WP_091190844.1.
- Sulfate [extracellular space] ⇌ Sulfate [periplasm]. Sulfate transport via diffusion (extracellular to periplasm), encoded by WP_091190844.1.
- Sucrose [extracellular space] ⇌ Sucrose [periplasm]. Sucrose transport transport via diffusion (extracellular to periplasm), no gene assigned.
- Sulfoacetate [extracellular space] ⇌ Sulfoacetate [periplasm]. Sulfoaceate transport via diffusion (extracellular to periplasm), encoded by WP_091190844.1.
- D-tartrate [extracellular space] ⇌ D-tartrate [periplasm]. D-tartrate transport via diffusion (extracellular to periplasm), no gene assigned.
- Taurine [extracellular space] ⇌ Taurine [periplasm]. Taurine transport via diffusion (extracellular to periplasm), encoded by WP_091190844.1.
- Thiosulfate [extracellular space] ⇌ Thiosulfate [periplasm]. Thiosulfate transport via diffusion (extracellular to periplasm), encoded by WP_091190844.1.
- L-Tyrosine [extracellular space] ⇌ L-Tyrosine [periplasm]. L-tyrosine transport via diffusion (extracellular to periplasm), no gene assigned.
- UMP [extracellular space] ⇌ UMP [periplasm]. UMP transport via diffusion (extracellular to periplasm), no gene assigned.
- Uracil [extracellular space] ⇌ Uracil [periplasm]. Uracil transport via diffusion (extracellular to periplasm), no gene assigned.
- L-Valine [extracellular space] ⇌ L-Valine [periplasm]. L-valine transport via diffusion (extracellular to periplasm), encoded by WP_091190844.1.
- Xanthosine 5'-phosphate [extracellular space] ⇌ Xanthosine 5'-phosphate [periplasm]. XMP transport via diffusion (extracellular to periplasm), no gene assigned.
- Xanthosine [extracellular space] ⇌ Xanthosine [periplasm]. Xanthosine transport via diffusion (extracellular to periplasm), no gene assigned.
- Zinc [extracellular space] ⇌ Zinc [periplasm]. Zinc (Zn+2) transport via diffusion (extracellular to periplasm), encoded by WP_091190844.1.

Subsystem: Transport, Outer Membrane Porin